EMBL GEMs Limimonas halophila DSM 25584: Purine and Pyrimidine Biosynthesis
Organism: Limimonas halophila DSM 25584
20 reactions and 20 genes.
The model file names no subsystems; reactions are grouped by the subsystem or pathway that their identifiers have in BiGG, VMH, KEGG or MetaCyc, so a group may be only a fragment of its pathway.

- L-Aspartate + GTP + IMP → N6-(1,2-Dicarboxyethyl)-AMP + GDP + 2 H+ + Phosphate in the cytosol. Adenylosuccinate synthase (EC 6.3.4.4), encoded by WP_090018210.1.
- N6-(1,2-Dicarboxyethyl)-AMP ⇌ AMP + Fumarate in the cytosol. Adenylsuccinate lyase (EC 4.3.2.2), encoded by WP_090019642.1.
- (S)-2-[5-Amino-1-(5-phospho-D-ribosyl)imidazole-4-carboxamido]succinate ⇌ 5-Amino-1-(5-Phospho-D-ribosyl)imidazole-4-carboxamide + Fumarate in the cytosol. Adenylosuccinate lyase (EC 4.3.2.2), encoded by WP_090019642.1.
- 10-Formyltetrahydrofolate + 5-Amino-1-(5-Phospho-D-ribosyl)imidazole-4-carboxamide ⇌ 5-Formamido-1-(5-phospho-D-ribosyl)imidazole-4-carboxamide + 5,6,7,8-Tetrahydrofolate in the cytosol. Phosphoribosylaminoimidazolecarboxamide formyltransferase (EC 2.1.2.3), encoded by WP_090020332.1.
- H2O + IMP ⇌ 5-Formamido-1-(5-phospho-D-ribosyl)imidazole-4-carboxamide in the cytosol. IMP cyclohydrolase (EC 3.5.4.10), encoded by WP_090020332.1.
- 10-Formyltetrahydrofolate + N1-(5-Phospho-D-ribosyl)glycinamide ⇌ N2-Formyl-N1-(5-phospho-D-ribosyl)glycinamide + H+ + 5,6,7,8-Tetrahydrofolate in the cytosol. Phosphoribosylglycinamide formyltransferase (EC 2.1.2.2), encoded by WP_090019076.1.
- ATP + N2-Formyl-N1-(5-phospho-D-ribosyl)glycinamide + L-Glutamine + H2O → ADP + 2-(Formamido)-N1-(5-phospho-D-ribosyl)acetamidine + L-Glutamate + H+ + Phosphate in the cytosol. Phosphoribosylformylglycinamidine synthase (EC 6.3.5.3), encoded by WP_090019532.1 or WP_090019533.1.
- ATP + 2-(Formamido)-N1-(5-phospho-D-ribosyl)acetamidine → ADP + 5-amino-1-(5-phospho-D-ribosyl)imidazole + 2 H+ + Phosphate in the cytosol. Phosphoribosylaminoimidazole synthase (EC 6.3.3.1), encoded by WP_090019075.1.
- (S)-Dihydroorotate + Fumarate → Orotate + Succinate in the cytosol. Fumarate dependent DHORD (EC 1.3.98.1), no gene assigned.
- Orotidine 5'-phosphate + Diphosphate ⇌ Orotate + 5-Phospho-alpha-D-ribose 1-diphosphate in the cytosol. Orotate phosphoribosyltransferase (EC 2.4.2.10), encoded by WP_090020626.1.
- L-Glutamine + H2O + 5-Phospho-alpha-D-ribose 1-diphosphate → L-Glutamate + Diphosphate + 5-Phospho-beta-D-ribosylamine in the cytosol. Glutamine phosphoribosyldiphosphate amidotransferase (EC 2.4.2.14), encoded by WP_090018580.1.
- ATP + Glycine + 5-Phospho-beta-D-ribosylamine ⇌ ADP + N1-(5-Phospho-D-ribosyl)glycinamide + H+ + Phosphate in the cytosol. Phosphoribosylglycinamide synthase (EC 6.3.4.13), encoded by WP_090019075.1 or WP_090022069.1.
- L-Aspartate + Carbamoyl phosphate → N-Carbamoyl-L-aspartate + H+ + Phosphate in the cytosol. Aspartate carbamoyltransferase (EC 2.1.3.2), encoded by WP_090019048.1.
- (S)-Dihydroorotate + H2O ⇌ N-Carbamoyl-L-aspartate + H+ in the cytosol. Dihydroorotase (EC 3.5.2.3), encoded by WP_090018508.1 or WP_090019049.1.
- ATP + L-Glutamine + H2O + UTP → ADP + CTP + L-Glutamate + 2 H+ + Phosphate in the cytosol. CTP synthase (glutamine) (EC 6.3.4.2), encoded by WP_090018744.1.
- H2O + IMP + NAD+ → H+ + NADH + Xanthosine 5'-phosphate in the cytosol. IMP dehydrogenase (EC 1.1.1.205), encoded by WP_090018563.1 or WP_090018835.1.
- ATP + Ammonium + Xanthosine 5'-phosphate → AMP + GMP + 2 H+ + Diphosphate in the cytosol. GMP synthase (EC 6.3.5.2), encoded by WP_090018567.1 or WP_090021129.1.
- ATP + L-Glutamine + H2O + Xanthosine 5'-phosphate → AMP + L-Glutamate + GMP + 2 H+ + Diphosphate in the cytosol. GMP synthase (EC 6.3.5.2), encoded by WP_090018567.1 or WP_090021129.1.
- H+ + Orotidine 5'-phosphate → CO2 + UMP in the cytosol. Orotidine-5'-phosphate decarboxylase (EC 4.1.1.23), encoded by WP_090020778.1.
- 5-amino-1-(5-phospho-D-ribosyl)imidazole-4-carboxylate + L-Aspartate + ATP → (S)-2-[5-Amino-1-(5-phospho-D-ribosyl)imidazole-4-carboxamido]succinate + ADP + H+ + Phosphate in the cytosol. Phosphoribosylaminoimidazolesuccinocarboxamide synthase (EC 6.3.2.6), encoded by WP_090022614.1.